One carbon pool by folate - Prescottella equi
KEGG pathway req00670
Organism: Prescottella equi (Prokaryotes > Bacteria > Actinomycetota > Prescottella)
Projected from a reference pathway through KEGG orthologs, so not all of it need apply to this organism.
Class: Metabolism > Metabolism of cofactors and vitamins

## Methionine degradation (module M00035, complete in this genome)
(1) L-Methionine => S-Adenosyl-L-methionine. Orthophosphate + Diphosphate + S-Adenosyl-L-methionine <=> ATP + L-Methionine + H2O (R00177, EC 2.5.1.6). Catalysed by S-adenosylmethionine synthetase: REQ_21740.
(2) S-Adenosyl-L-methionine => S-Adenosyl-L-homocysteine. S-Adenosyl-L-methionine + DNA cytosine <=> S-Adenosyl-L-homocysteine + 5-Methylcytosine in DNA (R04858, EC 2.1.1.37). Catalysed by DNA (cytosine-5)-methyltransferase 1: REQ_02900.
(3) S-Adenosyl-L-homocysteine => L-Homocysteine. S-Adenosyl-L-homocysteine + H2O <=> Adenosine + L-Homocysteine (R00192, EC 3.13.2.1). Catalysed by adenosylhomocysteinase: sahH (REQ_33390).
(4) L-Serine + L-Homocysteine => L-Cystathionine. L-Serine + L-Homocysteine <=> L-Cystathionine + H2O (R01290, EC 4.2.1.22). Catalysed by cystathionine beta-synthase: cysB (REQ_12820).

## C1-unit interconversion, prokaryotes (module M00140, partly present)
(1) Tetrahydrofolate <=> 5,10-Methylenetetrahydrofolate. 5,10-Methylenetetrahydrofolate + Glycine + H2O <=> Tetrahydrofolate + L-Serine (R00945, EC 2.1.2.1). Catalysed by glycine hydroxymethyltransferase: glyA (REQ_13050).
(2) 5,10-Methylenetetrahydrofolate <=> 5,10-Methenyltetrahydrofolate. 5,10-Methylenetetrahydrofolate + NADP+ <=> 5,10-Methenyltetrahydrofolate + NADPH (R01220, EC 1.5.1.5). Catalysed by methylenetetrahydrofolate dehydrogenase (NADP+) / methenyltetrahydrofolate cyclohydrolase: REQ_34460.
(3) 5,10-Methenyltetrahydrofolate <=> 10-Formyltetrahydrofolate. 5,10-Methenyltetrahydrofolate + H2O <=> 10-Formyltetrahydrofolate + H+ (R01655, EC 3.5.4.9). Catalysed by methylenetetrahydrofolate dehydrogenase (NADP+) / methenyltetrahydrofolate cyclohydrolase: REQ_34460.
(4) 10-Formyltetrahydrofolate <=> Tetrahydrofolate. Reaction R00943. No gene is listed for this step.

## Further reactions
Betaine aldehyde => Betaine. Betaine aldehyde + NAD+ + H2O <=> Betaine + NADH + 2 H+ (R02565, EC 1.2.1.8). Catalysed by betaine-aldehyde dehydrogenase: REQ_21140.
Betaine aldehyde => Betaine. Betaine aldehyde + NADP+ + H2O <=> Betaine + NADPH + 2 H+ (R02566, EC 1.2.1.8). Catalysed by betaine-aldehyde dehydrogenase: REQ_21140.
5-Methyltetrahydrofolate <=> Tetrahydrofolate. 5-Methyltetrahydrofolate + L-Homocysteine <=> Tetrahydrofolate + L-Methionine (R00946, EC 2.1.1.13). Catalysed by 5-methyltetrahydrofolate--homocysteine methyltransferase: metH (REQ_23110).
Tetrahydrofolate <=> 5,10-Methylenetetrahydrofolate. [Protein]-S8-aminomethyldihydrolipoyllysine + Tetrahydrofolate <=> Dihydrolipoylprotein + 5,10-Methylenetetrahydrofolate + Ammonia (R04125, EC 2.1.2.10). Catalysed by glycine cleavage system T protein (aminomethyltransferase): REQ_28390.
5,10-Methylenetetrahydrofolate <=> Dihydrofolate. dUMP + 5,10-Methylenetetrahydrofolate <=> Dihydrofolate + dTMP (R02101, EC 2.1.1.45). Catalysed by thymidylate synthase: thyA (REQ_11080).
Dihydrofolate <=> Tetrahydrofolate. Tetrahydrofolate + NAD+ <=> Dihydrofolate + NADH + H+ (R00936, EC 1.5.1.3). Catalysed by dihydrofolate reductase: REQ_11070.
Dihydrofolate <=> Tetrahydrofolate. Tetrahydrofolate + NADP+ <=> Dihydrofolate + NADPH + H+ (R00939, EC 1.5.1.3). Catalysed by dihydrofolate reductase: REQ_11070.
5,10-Methylenetetrahydrofolate <=> Tetrahydrofolate. 5,10-Methylenetetrahydrofolate + dUMP + NADPH + H+ <=> Tetrahydrofolate + dTMP + NADP+ (R06613, EC 2.1.1.148). Catalysed by thymidylate synthase (FAD): thyX (REQ_19410).
5,10-Methylenetetrahydrofolate => 5-Methyltetrahydrofolate. 5-Methyltetrahydrofolate + NAD+ <=> 5,10-Methylenetetrahydrofolate + NADH + H+ (R07168, EC 1.5.1.54). Catalysed by methylenetetrahydrofolate reductase (NADH): REQ_27970.
5,10-Methenyltetrahydrofolate => Folinic acid. Folinic acid <=> 5,10-Methenyltetrahydrofolate + H2O (R02300, EC 2.1.2.10). Catalysed by glycine cleavage system T protein (aminomethyltransferase): REQ_28390.
Folinic acid => 5,10-Methenyltetrahydrofolate. ATP + Folinic acid + H+ <=> ADP + Orthophosphate + 5,10-Methenyltetrahydrofolate (R02301, EC 6.3.3.2). Catalysed by 5-formyltetrahydrofolate cyclo-ligase: REQ_11730.
5,10-Methenyltetrahydrofolate => Tetrahydrofolate. 5'-Phosphoribosylglycinamide + 5,10-Methenyltetrahydrofolate + H2O <=> 5'-Phosphoribosyl-N-formylglycinamide + Tetrahydrofolate (R04326, EC 2.1.2.2). Catalysed by phosphoribosylglycinamide formyltransferase 1: purN (REQ_11400).
10-Formyltetrahydrofolate => Tetrahydrofolate. 10-Formyltetrahydrofolate + H2O <=> Formate + Tetrahydrofolate (R00944, EC 3.5.1.10). Catalysed by formyltetrahydrofolate deformylase: purU (REQ_38120).
10-Formyltetrahydrofolate <=> Tetrahydrofolate. 10-Formyltetrahydrofolate + 5'-Phosphoribosylglycinamide <=> Tetrahydrofolate + 5'-Phosphoribosyl-N-formylglycinamide (R04325, EC 2.1.2.2). Catalysed by phosphoribosylglycinamide formyltransferase 1: purN.
10-Formyltetrahydrofolate <=> Tetrahydrofolate. 10-Formyltetrahydrofolate + 1-(5'-Phosphoribosyl)-5-amino-4-imidazolecarboxamide <=> Tetrahydrofolate + 1-(5'-Phosphoribosyl)-5-formamido-4-imidazolecarboxamide (R04560, EC 2.1.2.3). Catalysed by phosphoribosylaminoimidazolecarboxamide formyltransferase / IMP cyclohydrolase: purHJ (REQ_11410).
Folate => Tetrahydrofolate. Tetrahydrofolate + 2 NAD+ <=> Folate + 2 NADH + 2 H+ (R00937, EC 1.5.1.3). Catalysed by dihydrofolate reductase: REQ_11070.
Folate => Tetrahydrofolate. Tetrahydrofolate + 2 NADP+ <=> Folate + 2 NADPH + 2 H+ (R00940, EC 1.5.1.3). Catalysed by dihydrofolate reductase: REQ_11070.
Folate <=> Dihydrofolate. Dihydrofolate + NAD+ <=> Folate + NADH + H+ (R02235, EC 1.5.1.3). Catalysed by dihydrofolate reductase: REQ_11070.
Folate <=> Dihydrofolate. Dihydrofolate + NADP+ <=> Folate + NADPH + H+ (R02236, EC 1.5.1.3). Catalysed by dihydrofolate reductase: REQ_11070.

## Other genes on the map
gcvP (REQ_24430): glycine dehydrogenase (decarboxylating) GcvP [K00281; EC 1.4.4.2]
REQ_38520: dihydrolipoamide dehydrogenase/branched-chain alpha-ketoacid dehydrogenase [K00382; EC 1.8.1.4]
REQ_24490: glycine cleavage system protein H [K02437]

## Modules complete in this genome
Tetrahydrofolate biosynthesis, GTP => THF (M00126)
Methionine degradation (M00035)
Glycine cleavage system (M00621)
